MAPK4: predicted functional interactions
Reactome functional interaction network. Organism: Homo sapiens.

- MAPK4 has a predicted functional interaction (classifier score) with AKT1 (0.92), AKT3 (0.93), IRAK1 (0.92), MAP3K5 (0.92), MAP3K6 (0.92), MAP4K3 (0.92), MAPK1 (0.95), MAPK3 (0.88), MAPK6 (0.98), NLK (0.88), PAK4 (0.92), PAK6 (0.92), PKN3 (0.90), RPS6KA4 (0.90).